Organism: Georgenia satyanarayanai. Proteins placed by automatic annotation (unreviewed entries).

Sub-pathway: menaquinol from 1,4-dihydroxy-2-naphthoate
Step 1 of 2: 1,4-dihydroxy-2-naphthoate polyprenyltransferase (EC 2.5.1.74). Genes: menA (SAMN05216184_10685, A0A2Y9AGK4)
  an all-trans-polyprenyl diphosphate + 1,4-dihydroxy-2-naphthoate + H(+) = a 2-demethylmenaquinol + CO2 + diphosphate [RHEA:26478]
Step 2 of 2: demethylmenaquinone methyltransferase (EC 2.1.1.163). Genes: menG (SAMN05216184_106106, A0A2Y9AGP1)
  a 2-demethylmenaquinol + S-adenosyl-L-methionine = a menaquinol + S-adenosyl-L-homocysteine + H(+) [RHEA:42640]

Not placed at a step:
Member: o-succinylbenzoate synthase (EC 4.2.1.113). Genes: menC (SAMN05216184_10691, A0A2Y9AD23)
  (1R,6R)-6-hydroxy-2-succinyl-cyclohexa-2,4-diene-1-carboxylate = 2-succinylbenzoate + H2O [RHEA:10196]
Member: 2-succinyl-5-enolpyruvyl-6-hydroxy-3-cyclohexene-1-carboxylic-acid synthase (EC 2.2.1.9). Genes: menD (SAMN05216184_10692, A0A2Y9AE16)
  isochorismate + 2-oxoglutarate + H(+) = 5-enolpyruvoyl-6-hydroxy-2-succinyl-cyclohex-3-ene-1-carboxylate + CO2 [RHEA:25593]
Member: 1,4-dihydroxy-2-naphthoyl-CoA synthase (EC 4.1.3.36). Genes: menB (SAMN05216184_10688, A0A2Y9AD18)
  2-succinylbenzoyl-CoA + H(+) = 1,4-dihydroxy-2-naphthoyl-CoA + H2O [RHEA:26562]

Pathway: menaquinone biosynthesis (quinol/quinone metabolism) in Georgenia satyanarayanai.
